UMP biosynthesis via de novo pathway in Fregata magnificens

Class: Pyrimidine metabolism. Proteins placed by automatic annotation (unreviewed entries).

Sub-pathway: orotate from (S)-dihydroorotate (quinone route)
Step 1 of 1: dihydroorotate dehydrogenase (quinone) (EC 1.3.5.2). Genes: Dhodh (FREMAG_R01990, A0A850VTY5)
  (S)-dihydroorotate + a quinone = orotate + a quinol [RHEA:30187]

Not placed at a step:
Other members. Genes: Umps (FREMAG_R13308, A0A850W6T3)
